Type IVB secretion/DNA transfer system in Aureimonas AU20

Genome GCF_001442755.1 (Alphaproteobacteria); 1 of 7 orthologous groups present.

- DotG, Type IVB secretion/DNA transfer system protein DotG/IcmE, contains pentapeptide repeats (COG1357): M673_RS21070 (WP_082639941.1, 473 aa)
Not found in this genome: DotC (COG6034), DotD (COG6035), DotE (COG6036), DotF (COG6037), DotH (COG6038), DotN (COG6039)
